7,8-dihydroneopterin triphosphate biosynthesis in Seonamhaeicola maritimus

Class: Cofactor biosynthesis. Proteins placed by automatic annotation (unreviewed entries).

Sub-pathway: 7,8-dihydroneopterin triphosphate from GTP
Step 1 of 1: GTP cyclohydrolase I (EC 3.5.4.16). Genes: folE (FUA22_15155, A0A5C7GEA6), folE (FUA22_14800, A0A5C7GFB7), folE (FUA22_05905, A0A5C7GMA5)
  GTP + H2O = 7,8-dihydroneopterin 3'-triphosphate + formate + H(+) [RHEA:17473]
